Isopentenyl diphosphate biosynthesis via DXP pathway in Seongchinamella sediminis

Class: Isoprenoid biosynthesis. Proteins placed by automatic annotation (unreviewed entries).

Sub-pathway: isopentenyl diphosphate from 1-deoxy-D-xylulose 5-phosphate
Step 1 of 6: 1-deoxy-D-xylulose-5-phosphate reductoisomerase (EC 1.1.1.267). Genes: dxr (DWB85_00700, A0A3L7E1I6)
  2-C-methyl-D-erythritol 4-phosphate + NADP(+) = 1-deoxy-D-xylulose 5-phosphate + NADPH + H(+) [RHEA:13717]
Step 2 of 6: 2-C-methyl-D-erythritol 4-phosphate cytidylyltransferase (EC 2.7.7.60). Genes: ispD (DWB85_04800, A0A3L7E235)
  2-C-methyl-D-erythritol 4-phosphate + CTP + H(+) = 4-CDP-2-C-methyl-D-erythritol + diphosphate [RHEA:13429]
Step 3 of 6: 4-(cytidine 5'-diphospho)-2-C-methyl-D-erythritol kinase (EC 2.7.1.148). Genes: ispE (DWB85_12765, A0A3L7DZ32)
  4-CDP-2-C-methyl-D-erythritol + ATP = 4-CDP-2-C-methyl-D-erythritol 2-phosphate + ADP + H(+) [RHEA:18437]
Step 4 of 6: 2-C-methyl-D-erythritol 2,4-cyclodiphosphate synthase (EC 4.6.1.12). Genes: ispF (DWB85_04805, A0A3L7E325)
  4-CDP-2-C-methyl-D-erythritol 2-phosphate = 2-C-methyl-D-erythritol 2,4-cyclic diphosphate + CMP [RHEA:23864]
Step 5 of 6: (E)-4-hydroxy-3-methylbut-2-enyl-diphosphate synthase (flavodoxin) (EC 1.17.7.3). Genes: ispG (DWB85_01520, A0A3L7E1Y6)
  (2E)-4-hydroxy-3-methylbut-2-enyl diphosphate + oxidized [flavodoxin] + H2O + 2 H(+) = 2-C-methyl-D-erythritol 2,4-cyclic diphosphate + reduced [flavodoxin] [RHEA:43604]
Step 6 of 6: 4-hydroxy-3-methylbut-2-enyl diphosphate reductase (EC 1.17.7.4). Genes: ispH (DWB85_12905, A0A3L7DWA8)
  dimethylallyl diphosphate + 2 oxidized [2Fe-2S]-[ferredoxin] + H2O = (2E)-4-hydroxy-3-methylbut-2-enyl diphosphate + 2 reduced [2Fe-2S]-[ferredoxin] + 2 H(+) [RHEA:24825]
  isopentenyl diphosphate + 2 oxidized [2Fe-2S]-[ferredoxin] + H2O = (2E)-4-hydroxy-3-methylbut-2-enyl diphosphate + 2 reduced [2Fe-2S]-[ferredoxin] + 2 H(+) [RHEA:24488]
